UDP-alpha-D-glucuronate biosynthesis in Aeoliella mucimassa

Class: Nucleotide-sugar biosynthesis. Proteins placed by automatic annotation (unreviewed entries).

Sub-pathway: UDP-alpha-D-glucuronate from UDP-alpha-D-glucose
Step 1 of 1: UDP-glucose 6-dehydrogenase (EC 1.1.1.22). Genes: tuaD (Pan181_45160, A0A518AU88)
  UDP-alpha-D-glucose + 2 NAD(+) + H2O = UDP-alpha-D-glucuronate + 2 NADH + 3 H(+) [RHEA:23596]
